A KEGG organism pathway
Organism: Marinobacterium rhizophilum (Prokaryotes > Bacteria > other Gammaproteobacteria > Marinobacterium)
Genes are placed on KEGG's reference pathway by orthology. The organism may not use every step.
Only part of this genome's gene assignments is listed here.

## Interactions and regulation (reference wiring, genes placed by orthology)
  Key: -> activation, -| inhibition, => induced expression, =| repressed expression, --- binding, -+- dissociation, ..> indirect effect, -/- lost interaction, ... state change.
  beta-Lactam antibiotics -| KDW95_14385 [mrcA]; mrdA; the complex of KDW95_02245 [acrA]/KDW95_13495 [acrA] + KDW95_02235 [tolC]
  beta-Lactam antibiotics -> KDW95_20350 [oppF] (indirect effect)
  KDW95_20350 [oppF] -> nagZ (indirect effect)

## Genes
  nagZ (KDW95_08455): beta-N-acetylhexosaminidase [K01207; EC 3.2.1.52]
  KDW95_02245: efflux RND transporter periplasmic adaptor subunit [K03585]
  KDW95_13495: efflux RND transporter periplasmic adaptor subunit [K03585]
  KDW95_14385: penicillin-binding protein 1A [K05366; EC 2.4.99.28, 3.4.16.4]
  mrdA (KDW95_13705): penicillin-binding protein 2 [K05515; EC 3.4.16.4]
  KDW95_20350: ABC transporter ATP-binding protein [K10823]
  KDW95_02235: TolC family outer membrane protein [K12340]

Name of this pathway: beta-Lactam resistance - Marinobacterium rhizophilum
KEGG pathway mrz01501
Class: Human Diseases > Drug resistance: antimicrobial
